Nitrogen metabolism in Zygosaccharomyces bailii CLIB 213

Class: Energy metabolism. Proteins placed by automatic annotation (unreviewed entries).

Member: glutamate synthase (NADH) (EC 1.4.1.14). Genes: BN860_02520g (A0A8J2XAG7)
  2 L-glutamate + NAD(+) = L-glutamine + 2-oxoglutarate + NADH + H(+) [RHEA:13753]
